Glycine biosynthesis in Thermosinus thermophiluss DSM 23256

Class: Amino-acid biosynthesis. Proteins placed by automatic annotation (unreviewed entries).

Sub-pathway: glycine from L-serine
Step 1 of 1: glycine hydroxymethyltransferase (EC 2.1.2.1). Genes: glyA (SAMN05660235_00092, A0A1G7HJ31)
  (6R)-5,10-methylene-5,6,7,8-tetrahydrofolate + glycine + H2O = (6S)-5,6,7,8-tetrahydrofolate + L-serine [RHEA:15481]
